Pyruvate fermentation to lactate in Tractidigestivibacter scatoligenes

Class: Fermentation. Proteins placed by automatic annotation (unreviewed entries).

Sub-pathway: (S)-lactate from pyruvate
Step 1 of 1: L-lactate dehydrogenase (EC 1.1.1.27). Genes: ldh (AUL39_09960, A0A100YTY4), ldh (AUL39_07470, A0A100YUR8)
  (S)-lactate + NAD(+) = pyruvate + NADH + H(+) [RHEA:23444]
